A KEGG organism pathway
Organism: Faecalibacillus intestinalis (Prokaryotes > Bacteria > other Bacillota > Faecalibacillus)
Derived from the reference map by orthology, which does not show that the pathway is active here.

## Interactions and regulation (reference wiring, genes placed by orthology)
  Key: -> activation, -| inhibition, => induced expression, =| repressed expression, --- binding, -+- dissociation, ..> indirect effect, -/- lost interaction, ... state change.
  ptsI -> ptsH/Fi14EGH31_22640 [ptsH] (phosphorylation)
  ptsH/Fi14EGH31_22640 [ptsH] -> nagE; bglPA/bglF; the complex of lacE1 + lacF; the complex of licC group (licC, pts6C, Fi14EGH31_02120 [celB], Fi14EGH31_03840 [celB], Fi14EGH31_03940 [celB], Fi14EGH31_08810 [celB], Fi14EGH31_10460 [celB], Fi14EGH31_16400 [celB], Fi14EGH31_21760 [celB], Fi14EGH31_25310 [celB], Fi14EGH31_26200 [celB], Fi14EGH31_27060 [celB], Fi14EGH31_27140 [celB], Fi14EGH31_27490 [celB], Fi14EGH31_27780 [celB], Fi14EGH31_28970 [celB]) + celA group (celA, pts23B, Fi14EGH31_14990 [celA], Fi14EGH31_15000 [celA], Fi14EGH31_16910 [celA], Fi14EGH31_17800 [celA], Fi14EGH31_21770 [celA], Fi14EGH31_22120 [celA], Fi14EGH31_27150 [celA], Fi14EGH31_27760 [celA]) + celC group (celC, ptcA, Fi14EGH31_27160 [celC], Fi14EGH31_28960 [celC]); the complex of Fi14EGH31_29140 [manZ] + manM + manX; Fi14EGH31_22070 [agaF]; the complex of Fi14EGH31_02470 [gatB] + Fi14EGH31_02460 [gatC] + Fi14EGH31_02450 [gatA]; the complex of Fi14EGH31_01040 [gfrD]/Fi14EGH31_07130 [gfrD] + Fi14EGH31_01030 [gfrC]/Fi14EGH31_07120 [gfrC] + Fi14EGH31_01020 [gfrB]/Fi14EGH31_07110 [gfrB]; Fi14EGH31_29100 [ptsG] (phosphorylation)
  The complex of Fi14EGH31_29140 [manZ] + manM + manX is linked to D-Mannose 6-phosphate (relation type not given)
  Fi14EGH31_29100 [ptsG] is linked to D-Glucose 6-phosphate (relation type not given)
  nagE is linked to N-Acetyl-D-glucosamine 6-phosphate (relation type not given)
  The complex of Fi14EGH31_01040 [gfrD]/Fi14EGH31_07130 [gfrD] + Fi14EGH31_01030 [gfrC]/Fi14EGH31_07120 [gfrC] + Fi14EGH31_01020 [gfrB]/Fi14EGH31_07110 [gfrB] is linked to Fructoselysine 6-phosphate/Glucoselysine-6-phosphate (relation type not given)
  bglPA/bglF is linked to Arbutin 6-phosphate/Salicin 6-phosphate (relation type not given)
  Fi14EGH31_22070 [agaF] is linked to D-Galactosamine 6-phosphate (relation type not given)
  Fi14EGH31_22070 [agaF] is linked to N-Acetyl-D-galactosamine 6-phosphate (relation type not given)
  The complex of Fi14EGH31_02470 [gatB] + Fi14EGH31_02460 [gatC] + Fi14EGH31_02450 [gatA] is linked to Galactitol 1-phosphate (relation type not given)
  The complex of lacE1 + lacF is linked to Lactose 6'-phosphate (relation type not given)
  The complex of licC group + celA group + celC group is linked to N,N'-Diacetylchitobiose 6'-phosphate/6-Phospho-beta-D-glucosyl-(1,4)-D-glucose (relation type not given)
  ptsH/Fi14EGH31_22640 [ptsH] -> fruABC_1/fruABC_2 (phosphorylation)
  D-Mannose is linked to the complex of Fi14EGH31_29140 [manZ] + manM + manX (relation type not given)
  fruK is linked to beta-D-Fructose 1,6-bisphosphate (relation type not given)
  N-Acetyl-D-glucosamine is linked to nagE (relation type not given)
  D-Glucose/D-Glucoside is linked to Fi14EGH31_29100 [ptsG] (relation type not given)
  Fructoselysine/Glucoselysine is linked to the complex of Fi14EGH31_01040 [gfrD]/Fi14EGH31_07130 [gfrD] + Fi14EGH31_01030 [gfrC]/Fi14EGH31_07120 [gfrC] + Fi14EGH31_01020 [gfrB]/Fi14EGH31_07110 [gfrB] (relation type not given)
  Arbutin/Salicin is linked to bglPA/bglF (relation type not given)
  N-Acetyl-D-galactosamine is linked to Fi14EGH31_22070 [agaF] (relation type not given)
  D-Galactosamine is linked to Fi14EGH31_22070 [agaF] (relation type not given)
  Galactitol is linked to the complex of Fi14EGH31_02470 [gatB] + Fi14EGH31_02460 [gatC] + Fi14EGH31_02450 [gatA] (relation type not given)
  Lactose is linked to the complex of lacE1 + lacF (relation type not given)
  Cellobiose/Chitobiose is linked to the complex of licC group + celA group + celC group (relation type not given)

## Genes
  ptsI (Fi14EGH31_06100): phosphoenolpyruvate-protein phosphotransferase [K08483; EC 2.7.3.9]
  ptsH (Fi14EGH31_05540): phosphocarrier protein HPr [K02784]
  Fi14EGH31_22640: phosphocarrier protein HPr [K02784]
  Fi14EGH31_29100: PTS glucose transporter subunit IIABC [K20118; EC 2.7.1.199]
  nagE (Fi14EGH31_20920): PTS glucose transporter subunit IIBC [K02804; EC 2.7.1.193]
  bglPA (Fi14EGH31_02850): PTS sucrose transporter subunit IIBC [K02757; EC 2.7.1.-]
  bglF (Fi14EGH31_25760): PTS beta-glucoside transporter subunit EIIBCA [K02757; EC 2.7.1.-]
  lacF (Fi14EGH31_18980): PTS system lactose-specific EIIA component [K02786; EC 2.7.1.207]
  lacE1 (Fi14EGH31_18970): PTS lactose transporter subunit IIBC [K02788; EC 2.7.1.207]
  celC (Fi14EGH31_04700): PTS cellobiose IIA component [K02759; EC 2.7.1.196, 2.7.1.205]
  ptcA (Fi14EGH31_21780): PTS cellobiose transporter subunit IIA [K02759; EC 2.7.1.196, 2.7.1.205]
  Fi14EGH31_27160: PTS lactose transporter subunit IIA [K02759; EC 2.7.1.196, 2.7.1.205]
  Fi14EGH31_28960: PTS lactose transporter subunit IIA [K02759; EC 2.7.1.196, 2.7.1.205]
  Fi14EGH31_14990: PTS sugar transporter subunit IIB [K02760; EC 2.7.1.196, 2.7.1.205]
  Fi14EGH31_15000: PTS sugar transporter subunit IIB [K02760; EC 2.7.1.196, 2.7.1.205]
  celA (Fi14EGH31_15040): PTS sugar transporter subunit IIB [K02760; EC 2.7.1.196, 2.7.1.205]
  Fi14EGH31_16910: PTS sugar transporter subunit IIB [K02760; EC 2.7.1.196, 2.7.1.205]
  Fi14EGH31_17800: hypothetical protein [K02760; EC 2.7.1.196, 2.7.1.205]
  Fi14EGH31_21770: PTS sugar transporter subunit IIB [K02760; EC 2.7.1.196, 2.7.1.205]
  Fi14EGH31_22120: PTS sugar transporter subunit IIB [K02760; EC 2.7.1.196, 2.7.1.205]
  pts23B (Fi14EGH31_25320): PTS sugar transporter subunit IIB [K02760; EC 2.7.1.196, 2.7.1.205]
  Fi14EGH31_27150: PTS sugar transporter subunit IIB [K02760; EC 2.7.1.196, 2.7.1.205]
  Fi14EGH31_27760: hypothetical protein [K02760; EC 2.7.1.196, 2.7.1.205]
  Fi14EGH31_02120: permease IIC component [K02761]
  Fi14EGH31_03840: permease IIC component [K02761]
  Fi14EGH31_03940: permease IIC component [K02761]
  Fi14EGH31_08810: permease IIC component [K02761]
  licC (Fi14EGH31_09200): lichenan permease IIC component [K02761]
  Fi14EGH31_10460: permease IIC component [K02761]
  Fi14EGH31_16400: permease IIC component [K02761]
  Fi14EGH31_21760: permease IIC component [K02761]
  pts6C (Fi14EGH31_22990): permease IIC component [K02761]
  Fi14EGH31_25310: permease IIC component [K02761]
  Fi14EGH31_26200: hypothetical protein [K02761]
  Fi14EGH31_27060: permease IIC component [K02761]
  Fi14EGH31_27140: permease IIC component [K02761]
  Fi14EGH31_27490: permease IIC component [K02761]
  Fi14EGH31_27780: permease IIC component [K02761]
  Fi14EGH31_28970: hypothetical protein [K02761]
  manX (Fi14EGH31_29120): PTS mannose transporter subunit EIIAB [K02794; EC 2.7.1.191]
  manM (Fi14EGH31_29130): PTS mannose/fructose/sorbose transporter subunit IIC [K02795]
  Fi14EGH31_29140: PTS mannose transporter subunit IID [K02796]
  Fi14EGH31_01020: PTS sugar transporter [K19507; EC 2.7.1.-]
  Fi14EGH31_07110: PTS mannose transporter subunit IIA [K19507; EC 2.7.1.-]
  Fi14EGH31_01030: PTS sugar transporter [K19508]
  Fi14EGH31_07120: PTS mannose transporter subunit IICD [K19508]
  Fi14EGH31_01040: PTS mannose transporter subunit IID [K19509]
  Fi14EGH31_07130: PTS mannose transporter subunit IID [K19509]
  Fi14EGH31_22070: PTS fructose transporter subunit IIA [K02744; EC 2.7.1.-]
  Fi14EGH31_02450: PTS fructose transporter subunit IIA [K02773; EC 2.7.1.200]
  Fi14EGH31_02470: PTS galactitol transporter subunit IIB [K02774; EC 2.7.1.200]
  Fi14EGH31_02460: PTS galactitol transporter subunit IIC [K02775]
  fruABC_1 (Fi14EGH31_06280): PTS fructose transporter subunit IIC [K02770; EC 2.7.1.202]
  fruABC_2 (Fi14EGH31_21940): PTS fructose transporter subunit IIC [K02770; EC 2.7.1.202]
  fruK (Fi14EGH31_21950): tagatose-6-phosphate kinase [K00882; EC 2.7.1.56]

The pathway described above: Phosphotransferase system (PTS) - Faecalibacillus intestinalis
KEGG pathway fit02060
Class: Environmental Information Processing > Membrane transport
